GMP biosynthesis in Regulus satrapa

Class: Purine metabolism. Proteins placed by automatic annotation (unreviewed entries).

Sub-pathway: GMP from XMP (L-Gln route)
Step 1 of 1: GMP synthase (glutamine-hydrolyzing) (EC 6.3.5.2). Genes: Gmps (REGSAT_R13297, A0A7K4Y094)
  XMP + L-glutamine + ATP + H2O = GMP + L-glutamate + AMP + diphosphate + 2 H(+) [RHEA:11680]
